UMP biosynthesis via de novo pathway in Streptomyces radiopugnans

Class: Pyrimidine metabolism. Proteins placed by automatic annotation (unreviewed entries).

Sub-pathway: (S)-dihydroorotate from bicarbonate
Step 1 of 3: carbamoyl-phosphate synthase (ammonia) (EC 6.3.4.16). Genes: SAMN05216481_102533 (A0A1H9BQL5)
  hydrogencarbonate + NH4(+) + 2 ATP = carbamoyl phosphate + 2 ADP + phosphate + 2 H(+) [RHEA:18029]
Step 2 of 3: aspartate carbamoyltransferase (EC 2.1.3.2). Genes: pyrB (SAMN05216481_115151, A0A1H9IXL7)
  carbamoyl phosphate + L-aspartate = N-carbamoyl-L-aspartate + phosphate + H(+) [RHEA:20013]
Step 3 of 3: dihydroorotase (EC 3.5.2.3). Genes: pyrC (SAMN05216481_115152, A0A1H9IYD2)
  (S)-dihydroorotate + H2O = N-carbamoyl-L-aspartate + H(+) [RHEA:24296]

Sub-pathway: orotate from (S)-dihydroorotate (quinone route)
Step 1 of 1: dihydroorotate dehydrogenase (quinone) (EC 1.3.5.2). Genes: pyrD (SAMN05216481_102532, A0A1H9BQK1)
  (S)-dihydroorotate + a quinone = orotate + a quinol [RHEA:30187]

Sub-pathway: UMP from orotate
Step 1 of 2: orotate phosphoribosyltransferase (EC 2.4.2.10). Genes: pyrE (SAMN05216481_12015, A0A1H9JZA1)
  orotidine 5'-phosphate + diphosphate = orotate + 5-phospho-alpha-D-ribose 1-diphosphate [RHEA:10380]
Step 2 of 2: orotidine-5'-phosphate decarboxylase (EC 4.1.1.23). Genes: pyrF (SAMN05216481_102531, A0A1H9BQN7)
  orotidine 5'-phosphate + H(+) = UMP + CO2 [RHEA:11596]
